L-alanine degradation via dehydrogenase pathway in Arsenicibacter rosenii

Class: Amino-acid degradation. Proteins placed by automatic annotation (unreviewed entries).

Sub-pathway: NH(3) and pyruvate from L-alanine
Step 1 of 1: alanine dehydrogenase (EC 1.4.1.1). Genes: BLX24_09335 (A0A1S2VK75)
  L-alanine + NAD(+) + H2O = pyruvate + NH4(+) + NADH + H(+) [RHEA:18405]
